Tricarboxylic acid cycle in Cupriavidus necator H16

Class: Carbohydrate metabolism. Proteins placed by automatic annotation (unreviewed entries).

Sub-pathway: isocitrate from oxaloacetate
Step 1 of 2: citrate synthase (unknown stereospecificity) (EC 2.3.3.16); citrate (Si)-synthase (EC 2.3.3.1). Genes: cisY (H16_A2627, Q0K8G2)
  oxaloacetate + acetyl-CoA + H2O = citrate + CoA + H(+) [RHEA:16845]
Step 1 of 2: citrate synthase (unknown stereospecificity) (EC 2.3.3.16); citrate (Si)-synthase (EC 2.3.3.1); 2-methylcitrate synthase (EC 2.3.3.5). Genes: prpC2 (H16_A2636, Q0K8F3), prpC1 (H16_A1906, Q0KAG4)
  oxaloacetate + acetyl-CoA + H2O = citrate + CoA + H(+) [RHEA:16845]
  propanoyl-CoA + oxaloacetate + H2O = (2S,3S)-2-methylcitrate + CoA + H(+) [RHEA:23780]
Step 2 of 2: aconitate hydratase (EC 4.2.1.3); 2-methylisocitrate dehydratase (EC 4.2.1.99). Genes: acnB (H16_B0568, Q0K3Q9), acnA (H16_A2638, Q0K8F1)
  citrate = D-threo-isocitrate [RHEA:10336]
  (2S,3R)-3-hydroxybutane-1,2,3-tricarboxylate = 2-methyl-cis-aconitate + H2O [RHEA:17941]

Sub-pathway: succinate from succinyl-CoA (ligase route)
Step 1 of 1: succinate--CoA ligase (ADP-forming) (EC 6.2.1.5); succinate--CoA ligase (GDP-forming) (EC 6.2.1.4). Genes: sucD (H16_A0548, Q0KE74)
  succinate + ATP + CoA = succinyl-CoA + ADP + phosphate [RHEA:17661]
  GTP + succinate + CoA = succinyl-CoA + GDP + phosphate [RHEA:22120]

Sub-pathway: fumarate from succinate (eukaryal route)
Step 1 of 1: succinate dehydrogenase (EC 1.3.5.1). Genes: sdhA (H16_A2630, Q0K8F9)
  a quinone + succinate = fumarate + a quinol [RHEA:40523]

Sub-pathway: (S)-malate from fumarate
Step 1 of 1: fumarate hydratase (EC 4.2.1.2). Genes: fumC (H16_B0103, Q0K515)
  (S)-malate = fumarate + H2O [RHEA:12460]

Not placed at a step:
Other members. Genes: H16_B2211 (Q0JZ31), H16_B0414 (Q0K461), H16_B0357 (Q0K4B7), sdhD (H16_A2631, Q0K8F8), H16_A1229 (Q0KCA2)
